MapMan bin: RNA processing > RNA modification > mRNA polyadenylation > poly(A) RNA polymerase activity
Species: Marchantia polymorpha
Database: MapMan bin assignment (MapMan store resource 538)
Identifier: 16.2.2.1
Parent bin: RNA processing > RNA modification > mRNA polyadenylation
Child terms with annotated genes: RNA processing > RNA modification > mRNA polyadenylation > poly(A) RNA polymerase activity > poly(A) RNA polymerase (1); RNA processing > RNA modification > mRNA polyadenylation > poly(A) RNA polymerase activity > regulatory protein of poly(A) RNA polymerase activity (2)

RNA processing > RNA modification > mRNA polyadenylation > poly(A) RNA polymerase activity > poly(A) RNA polymerase (1):
mapoly0003s0033

RNA processing > RNA modification > mRNA polyadenylation > poly(A) RNA polymerase activity > regulatory protein of poly(A) RNA polymerase activity (2):
mapoly0012s0102 mapoly0177s0019
